Organism: Lotus japonicus
Source: MapMan bin assignment (MapMan store resource 543)

Genes assigned to this bin (1):
- lotjagi5g1v0347200

MapMan bin: Solute transport > carrier-mediated transport > MPC pyruvate carrier complex > component MPC1
Identifier: 24.2.22.1
Parent bin: Solute transport > carrier-mediated transport > MPC pyruvate carrier complex
